MapMan bin: Cell wall organisation > hemicellulose > xylan > modification and degradation > glucuronoxylan 4-O-methyltransferase
Species: Glycine max
Database: MapMan bin assignment (PLAZA 5.0)
Identifier: 21.2.2.2.3
Parent bin: Cell wall organisation > hemicellulose > xylan > modification and degradation

Genes assigned to this bin (2):
- LOC100812805 (glucuronoxylan 4-O-methyltransferase 1)
- LOC100780444 (glucuronoxylan 4-O-methyltransferase 1)
